Brevundimonas sp. Br13

Carbohydrate-active enzymes of this genome, by CAZy family (locus or protein name [GenBank protein]).
Taxonomy ID: 3446078
Lineage: cellular organisms; Bacteria; Pseudomonadati; Pseudomonadota; Alphaproteobacteria; Caulobacterales; Caulobacteraceae; Brevundimonas; unclassified Brevundimonas
Glycoside Hydrolases (GH) in 30 proteins; GlycosylTransferases (GT) in 28 proteins; Polysaccharide Lyases (PL) in 4 proteins; Carbohydrate Esterases (CE) in 2 proteins; Carbohydrate-Binding Modules (CBM) in 3 proteins

GH3 (5): ATBR13_1325 [BHD59987.1]; ATBR13_2906 [BHD61535.1]; ATBR13_3235 [BHD61861.1]; ATBR13_1361 [BHD60017.1]; ATBR13_1756 [BHD60410.1]
GH5+CBM6 (1): ATBR13_0967 [BHD59638.1]
GH10 (1): ATBR13_1179 [BHD59842.1]
GH13 (2): ATBR13_1257 [BHD59920.1]; ATBR13_1256 [BHD59919.1]
GH15 (2): ATBR13_0509 [BHD59185.1]; ATBR13_1251 [BHD59914.1]
GH23 (4): ATBR13_3048 [BHD61675.1]; ATBR13_1878 [BHD60532.1]; ATBR13_2116 [BHD60763.1]; ATBR13_2389 [BHD61032.1]
GH24 (1): ATBR13_2574 [BHD61207.1]
GH28 (1): ATBR13_1364 [BHD60020.1]
GH30 (1): ATBR13_1359 [BHD60015.1]
GH43+CBM91 (1): ATBR13_1316 [BHD59978.1]
GH65 (1): ATBR13_1696 [BHD60350.1]
GH97 (1): ATBR13_1254 [BHD59917.1]
GH102 (1): ATBR13_0596 [BHD59271.1]
GH103 (1): ATBR13_1414 [BHD60070.1]
GH105 (1): ATBR13_1363 [BHD60019.1]
GH144 (1): ATBR13_2717 [BHD61348.1]
GH171 (1): ATBR13_2071 [BHD60721.1]
GH176 (1): ATBR13_3001 [BHD61629.1]
GHnc (3): ATBR13_1229 [BHD59892.1]; ATBR13_1632 [BHD60286.1]; ATBR13_1394 [BHD60050.1]
GT2 (5): ATBR13_2111 [BHD60758.1]; ATBR13_2691 [BHD61322.1]; ATBR13_0563 [BHD59238.1]; ATBR13_2690 [BHD61321.1]; ATBR13_1299 [BHD59962.1]
GT4 (9): ATBR13_0826 [BHD59500.1]; ATBR13_1968 [BHD60620.1]; ATBR13_2986 (fragment) [BHD61614.1]; ATBR13_0813 [BHD59487.1]; ATBR13_1166 [BHD59829.1]; ATBR13_3000 [BHD61628.1]; ATBR13_1388 [BHD60044.1]; ATBR13_0830 (fragment) [BHD59504.1]; ATBR13_0506 [BHD59182.1]
GT9 (2): ATBR13_0224 [BHD58902.1]; ATBR13_2916 [BHD61545.1]
GT19 (1): ATBR13_2018 [BHD60668.1]
GT20 (1): ATBR13_0510 [BHD59186.1]
GT26 (1): ATBR13_3256 [BHD61881.1]
GT28 (1): ATBR13_3010 [BHD61638.1]
GT30 (1): ATBR13_2870 [BHD61499.1]
GT51 (3): ATBR13_0649 [BHD59324.1]; ATBR13_0109 [BHD58788.1]; ATBR13_2063 [BHD60713.1]
GT107+GT107 (1): ATBR13_3041 [BHD61668.1]
GT119 (2): ATBR13_2302 [BHD60946.1]; ATBR13_3011 [BHD61639.1]
GTnc (1): ATBR13_1389 [BHD60045.1]
PL10 (3): ATBR13_1314 [BHD59976.1]; ATBR13_1376 [BHD60032.1]; ATBR13_2298 [BHD60942.1]
PL22 (1): ATBR13_1366 [BHD60022.1]
CE8 (1): ATBR13_1380 [BHD60036.1]
CE11 (1): ATBR13_3110 [BHD61737.1]
CBM50 (1): ATBR13_2314 [BHD60958.1]